Carbohydrate metabolism > starch metabolism > degradation > hydrolysis and phosphorolysis > starch-debranching activities
Prasinoderma coloniale, MapMan bin assignment (PLAZA 5.0)

Identifier: 3.2.3.3.2
Parent bin: Carbohydrate metabolism > starch metabolism > degradation > hydrolysis and phosphorolysis
Child terms with annotated genes: Carbohydrate metabolism > starch metabolism > degradation > hydrolysis and phosphorolysis > starch-debranching activities > isoamylase (ISA3) (1); Carbohydrate metabolism > starch metabolism > degradation > hydrolysis and phosphorolysis > starch-debranching activities > pullulanase (PU1) (1)

Carbohydrate metabolism > starch metabolism > degradation > hydrolysis and phosphorolysis > starch-debranching activities > isoamylase (ISA3) (1):
PRCOL_00003870

Carbohydrate metabolism > starch metabolism > degradation > hydrolysis and phosphorolysis > starch-debranching activities > pullulanase (PU1) (1):
- PRCOL_00002423
